Pathway: Porphyrin metabolism - Thermococcus kodakarensis
KEGG pathway tko00860
Organism: Thermococcus kodakarensis (Prokaryotes > Archaea > Methanobacteriota > Thermococcus)
Derived from the reference map by orthology, which does not show that the pathway is active here.
Class: Metabolism > Metabolism of cofactors and vitamins

## Cobalamin biosynthesis, cobyrinate a,c-diamide => cobalamin (module M00122, partly present)
1. Cob(II)yrinate a,c diamide => Adenosyl cobyrinate a,c diamide. 2 ATP + 2 Cob(II)yrinate a,c diamide + [Reduced NADPH---hemoprotein reductase] <=> 2 Triphosphate + 2 Adenosyl cobyrinate a,c diamide + [Oxidized NADPH---hemoprotein reductase] (R12184, EC 2.5.1.17). Catalysed by cob(I)alamin adenosyltransferase: TK2130.
2. Adenosyl cobyrinate a,c diamide => Adenosyl cobyrinate hexaamide. Adenosyl cobyrinate a,c diamide + 4 L-Glutamine + 4 ATP + 4 H2O <=> Adenosyl cobyrinate hexaamide + 4 L-Glutamate + 4 Orthophosphate + 4 ADP (R05225, EC 6.3.5.10). Catalysed by adenosylcobyric acid synthase: TK0854.
3. Adenosyl cobyrinate hexaamide => Adenosyl cobinamide. ATP + Adenosyl cobyrinate hexaamide + (R)-1-Aminopropan-2-ol <=> ADP + Orthophosphate + Adenosyl cobinamide (R07302, EC 6.3.1.10). Catalysed by adenosylcobinamide-phosphate synthase: TK0863.
4. Adenosyl cobinamide => Adenosyl cobinamide phosphate. Reaction R05221 or R06558. No gene is listed for this step.
  Alternative to steps 3-4: Adenosyl cobyrinate hexaamide => Adenosyl cobinamide phosphate. Adenosyl cobyrinate hexaamide + D-1-Aminopropan-2-ol O-phosphate + ATP <=> Adenosyl cobinamide phosphate + ADP + Orthophosphate (R06529, EC 6.3.1.10). Catalysed by adenosylcobinamide-phosphate synthase: TK0863.
5. Adenosyl cobinamide phosphate => Adenosine-GDP-cobinamide. Adenosyl cobinamide phosphate + GTP <=> Adenosine-GDP-cobinamide + Diphosphate (R05222, EC 2.7.7.62). Catalysed by adenosylcobinamide-phosphate guanylyltransferase: TK0856.
6. New starting compound: Dimethylbenzimidazole => N1-(5-Phospho-alpha-D-ribosyl)-5,6-dimethylbenzimidazole. Reaction R04148. No gene is listed for this step.
7. N1-(5-Phospho-alpha-D-ribosyl)-5,6-dimethylbenzimidazole => alpha-Ribazole. Reaction R04594. No gene is listed for this step.
8. Adenosine-GDP-cobinamide + alpha-Ribazole => Cobamide coenzyme. Cobamide coenzyme + GMP <=> Adenosine-GDP-cobinamide + alpha-Ribazole (R05223, EC 2.7.8.26). Catalysed by adenosylcobinamide-GDP ribazoletransferase: TK0857.

## Further reactions
  L-Glutamate => L-Glutamyl-tRNA(Glu). tRNA(Glu) + L-Glutamate + ATP <=> L-Glutamyl-tRNA(Glu) + Diphosphate + AMP (R05578, EC 6.1.1.17). Catalysed by glutamyl-tRNA synthetase: TK1408.
  Cob(I)yrinate a,c diamide => Adenosyl cobyrinate a,c diamide. Cob(I)yrinate a,c diamide + ATP <=> Adenosyl cobyrinate a,c diamide + Triphosphate (R05220, EC 2.5.1.17). Catalysed by cob(I)alamin adenosyltransferase: TK2130.
  Adenosyl cobinamide => Adenosyl cobyrinate hexaamide. Adenosyl cobyrinate hexaamide + (R)-1-Aminopropan-2-ol <=> Adenosyl cobinamide + H2O (R05226, EC 3.5.1.90). Catalysed by adenosylcobinamide hydrolase: TK0846.
  Cob(I)alamin => Cobamide coenzyme. ATP + Cob(I)alamin <=> Triphosphate + Cobamide coenzyme (R01492, EC 2.5.1.17). Catalysed by cob(I)alamin adenosyltransferase: TK2130.
  Cobinamide => Adenosyl cobinamide. ATP + Cobinamide <=> Triphosphate + Adenosyl cobinamide (R07268, EC 2.5.1.17). Catalysed by cob(I)alamin adenosyltransferase: TK2130.
